XMP biosynthesis via salvage pathway in Nitratireductor basaltis

Class: Purine metabolism. Proteins placed by automatic annotation (unreviewed entries).

Sub-pathway: XMP from xanthine
Step 1 of 1: xanthine phosphoribosyltransferase (EC 2.4.2.22); hypoxanthine phosphoribosyltransferase (EC 2.4.2.8). Genes: gpt (EL18_00860, A0A084UA55)
  XMP + diphosphate = xanthine + 5-phospho-alpha-D-ribose 1-diphosphate [RHEA:10800]
  IMP + diphosphate = hypoxanthine + 5-phospho-alpha-D-ribose 1-diphosphate [RHEA:17973]
  GMP + diphosphate = guanine + 5-phospho-alpha-D-ribose 1-diphosphate [RHEA:25424]
